One subsystem of 2341084.3 (emmamglass/ProbioticsAndWomensHealth), a genome-scale metabolic model of Mycobacterium attenuatum: 8 reactions and 8 genes.
The model file names no subsystems; reactions are grouped by the subsystem or pathway that their identifiers have in BiGG, VMH, KEGG or MetaCyc, so a group may be only a fragment of its pathway.
Gene identifiers with a prefix, such as mkn:MKAN_17870, appear to be sequence matches in KEGG and can belong to other species.

1. glycine oxidase, EC 1.4.3.19
   Glycine => Iminoglycine + 2 H+  (cytosol)
   Genes: mkn:MKAN_17870

2. Hydroxymethylpyrimidine Kinase (Phosphorylating), EC 2.7.1.49
   Toxopyrimidine + ATP <=> ADP + H+ + 4-Amino-5-phosphomethyl-2-methylpyrimidine  (cytosol)
   Genes: mkn:MKAN_17935

3. Hydroxymethylpyrimidine Phosphokinase, EC 2.7.4.7
   4-Amino-5-phosphomethyl-2-methylpyrimidine + ATP <=> ADP + 4-Amino-2-methyl-5-diphosphomethylpyrimidine  (cytosol)
   Genes: mkn:MKAN_17935

4. Tmp-Ppase, EC 2.5.1.3
   4-Methyl-5--2-phosphoethyl-thiazole + 4-Amino-2-methyl-5-diphosphomethylpyrimidine + H+ <=> PPi + Thiamine phosphate  (cytosol)
   Genes: mkn:MKAN_17865

5. ATP:thiamin-phosphate phosphotransferase, EC 2.7.4.16
   Thiamine phosphate + ATP => ADP + TPP  (cytosol)
   Genes: mkn:MKAN_23665 or ati:AL072_09335

6. Thiamin Diphosphate Phosphohydrolase, EC 3.6.1.15
   H2O + TPP <=> Phosphate + H+ + Thiamine phosphate  (cytosol)
   Genes: mkn:MKAN_21530 or psuu:Psuf_007680

7. Rxnqt-4191.D, EC 3.1.3.-, 3.1.3.100, 3.1.3.2
   H2O + Thiamine phosphate => Thiamin + Phosphate + H+  (cytosol)
   Genes: mkn:MKAN_21530 or psuu:Psuf_007680

8. 1-Deoxy-D-Xylulose-5-Phosphate Synthase, EC 2.2.1.7
   Pyruvate + H+ + Glyceraldehyde3-phosphate => CO2 + 1-deoxy-D-xylulose5-phosphate  (cytosol)
   Genes: mkn:MKAN_25485

Genes: mkn:MKAN_23665, ati:AL072_09335, mkn:MKAN_21530, psuu:Psuf_007680, mkn:MKAN_17870, mkn:MKAN_17865, mkn:MKAN_17935, mkn:MKAN_25485

Subsystem: Thiamine metabolism